MapMan bin: External stimuli response > pathogen > pattern-triggered immunity (PTI) network > bacterial elicitor response > FLS2-BAK1 flagellin receptor complex > co-receptor kinase component (BAK1)
Species: Digitaria exilis
Database: MapMan bin assignment (PLAZA 5.0)
Identifier: 26.9.1.1.1.2
Parent bin: External stimuli response > pathogen > pattern-triggered immunity (PTI) network > bacterial elicitor response > FLS2-BAK1 flagellin receptor complex

Genes assigned to this bin (6):
Dexi6A01G0005590, Dexi1B01G0017020, Dexi1A01G0018100, Dexi7B01G0009500, Dexi6B01G0005200, Dexi7A01G0008650
